Pathway: Protein export - Lacinutrix venerupis
KEGG pathway lvn03060
Organism: Lacinutrix venerupis (Prokaryotes > Bacteria > Bacteroidota > Lacinutrix)
Genes are placed on KEGG's reference pathway by orthology. The organism may not use every step.
Class: Genetic Information Processing > Folding, sorting and degradation

The protein export is the active transport of proteins from the cytoplasm to the exterior of the cell, or to the periplasmic compartment in Gram-negative bacteria. The sec dependent pathway is the general protein export system that transports newly synthesized proteins into or across the cell membrane. The translocation channel is formed from a conserved trimeric membrane protein complex, called the Sec61/SecY complex. The twin-arginine translocation (Tat) pathway is another protein transport system that transports folded proteins in bacteria, archaea, and chloroplasts. Many Tat systems comprise three functionally different membrane proteins, TatA, TatB, and TatC, but TatA and TatE seem to have overlapping functions, with TatA having by far the more important role.

Genes:
- BWR22_03960: preprotein translocase subunit SecY [K03076]
- BWR22_11440: preprotein translocase subunit SecE [K03073]
- BWR22_12420: preprotein translocase subunit SecG [K03075]
- BWR22_04400: protein translocase subunit SecDF [K12257]
- BWR22_10350: preprotein translocase subunit YajC [K03210]
- BWR22_05880: membrane protein insertase YidC [K03217]
- secA (BWR22_10615): preprotein translocase subunit SecA [K03070; EC 7.4.2.8]
- BWR22_04050: signal recognition particle protein [K03106; EC 3.6.5.4]
- ffs (BWR22_06850): signal recognition particle sRNA small type [K01983]
- BWR22_10700: signal recognition particle-docking protein FtsY [K03110]
- BWR22_00875: Sec-independent protein translocase TatA [K03116]
- BWR22_13220: Sec-independent protein translocase TatA [K03116]
- BWR22_10420: twin arginine-targeting protein translocase TatC [K03118]
- BWR22_10830: signal peptidase I [K03100; EC 3.4.21.89]
- BWR22_01875: lipoprotein signal peptidase [K03101; EC 3.4.23.36]
- BWR22_13050: signal peptidase II [K03101; EC 3.4.23.36]
